AGORA2 Campylobacter coli YH501, a genome-scale metabolic model of Campylobacter coli YH501: subsystems with one or two reactions

Benzoate degradation
- 2-Hydroxymuconate <=> 4-Oxalocrotonate in the cytosol. 4-oxalocrotonate tautomerase (EC 5.3.2.6), encoded by Campylobacter_coli_YH501__.RAST.CDS.1507.

Purine catabolism
- 5-amino-1-(5-phospho-D-ribosyl)imidazole-4-carboxylate + H+ => 5-amino-1-(5-phospho-D-ribosyl)imidazole + CO2 in the cytosol. 5aizc decarboxylase (EC 4.1.1.21), encoded by (unknown gene and Campylobacter_coli_YH501__.RAST.CDS.1088) or Campylobacter_coli_YH501__.RAST.CDS.1088.

Pentose and glucuronate interconversions
- D-ribulose 5-phosphate(2-) <=> D-Arabinose 5-phosphate in the cytosol. arabinose-5-phosphate isomerase (EC 5.3.1.13), encoded by Campylobacter_coli_YH501__.RAST.CDS.342.

Fatty acid oxidation
- acyl carrier protein + Acetyl-CoA <=> Acetyl-ACP + CoA in the cytosol. Acetyl Coenzyme A Acp Transacylase (EC 2.3.1.38), encoded by (Campylobacter_coli_YH501__.RAST.CDS.1430 or Campylobacter_coli_YH501__.RAST.CDS.473 or Campylobacter_coli_YH501__.RAST.CDS.1429) and Campylobacter_coli_YH501__.RAST.CDS.1316.
- acyl carrier protein + Malonyl-CoA <=> CoA + Malonyl-[acyl-carrier protein] in the cytosol. Malonyl Coenzyme A-Acp Transacylase (EC 2.3.1.85), encoded by Campylobacter_coli_YH501__.RAST.CDS.1658.

Nucleotide salvage pathway
- Adenine + 5-Phospho-alpha-D-ribose 1-diphosphate => AMP + Diphosphate in the cytosol. Adenine Phosphoribosyltransferase (EC 2.4.2.7, 2.4.2.8), encoded by Campylobacter_coli_YH501__.RAST.CDS.844.
- 5-Phospho-alpha-D-ribose 1-diphosphate + uracil => Diphosphate + UMP in the cytosol. uracil phosphoribosyltransferase (EC 2.4.2.9), encoded by unknown gene and Campylobacter_coli_YH501__.RAST.CDS.489.

Glutathione metabolism
- L-cysteinylglycine + H2O => L-cysteine + Glycine in the cytosol. Alanyl Aminopeptidase (Cys-Gly) (EC 3.4.11.1, 3.4.11.2, 3.4.11.23, 3.4.13.-, 3.4.13.18), encoded by Campylobacter_coli_YH501__.RAST.CDS.107 or Campylobacter_coli_YH501__.RAST.CDS.842 or Campylobacter_coli_YH501__.RAST.CDS.828.
- L-cysteinylglycine + L-glutamate => Reduced glutathione + H2O in the cytosol. Gamma-glutamyltransferase (EC 2.3.2.2), no gene assigned.

Beta-alanine metabolism
- L-aspartate + H+ => beta-alanine + CO2 in the cytosol. Aspartate 1-Decarboxylase (EC 4.1.1.11, 4.1.1.15), encoded by Campylobacter_coli_YH501__.RAST.CDS.1468.

Aminobenzoate degradation
- Benzamide + H2O => benzoate + Ammonium in the cytosol. Acylamide aminohydrolase (EC 3.5.1.4), encoded by Campylobacter_coli_YH501__.RAST.CDS.588 or Campylobacter_coli_YH501__.RAST.CDS.917.

Starch and sucrose metabolism
- CTP + D-Glucose 1-phosphate + H+ <=> CDPglucose + Diphosphate in the cytosol. Glucose-1-phosphate cytidylyltransferase (EC 2.7.7.33), encoded by Campylobacter_coli_YH501__.RAST.CDS.653.

Nucleotide sugar metabolism
- dTTP + D-Glucose 1-phosphate + H+ => dTDP-glucose(2-) + Diphosphate in the cytosol. Glucose-1-Phosphate Thymidylyltransferase (EC 2.7.7.24), no gene assigned.
- dTDP-glucose(2-) => dTDP-4-dehydro-6-deoxy-alpha-D-glucose(2-) + H2O in the cytosol. DTDPglucose 4, 6-Dehydratase (EC 4.2.1.46), no gene assigned.

Galactose metabolism
- D-Glucose 1-phosphate + H+ + UTP <=> Diphosphate + UDPglucose in the cytosol. UTP-Glucose-1-Phosphate Uridylyltransferase (EC 2.7.7.9), encoded by Campylobacter_coli_YH501__.RAST.CDS.251.
- UDPglucose <=> UDP-D-galactose(2-) in the cytosol. UDPglucose 4-Epimerase (EC 5.1.3.2), encoded by Campylobacter_coli_YH501__.RAST.CDS.665 or Campylobacter_coli_YH501__.RAST.CDS.449 or Campylobacter_coli_YH501__.RAST.CDS.656.

tRNA Charging
- L-Glutamyl-tRNA(Glu) + H+ + NADPH => L-Glutamate 1-semialdehyde + NADP+ + tRNA (Glu) in the cytosol. glutamyl-tRNA reductase (EC 1.2.1.70), encoded by Campylobacter_coli_YH501__.RAST.CDS.1216.
- ATP + L-glutamate + tRNA (Glu) => AMP + L-Glutamyl-tRNA(Glu) + Diphosphate in the cytosol. Glutamyl-tRNA synthetase (EC 6.1.1.17), encoded by Campylobacter_coli_YH501__.RAST.CDS.487.

Miscellaneous
- CO2 + H2O <=> H+ + Bicarbonate in the cytosol. Carboxylic Acid Dissociation (EC 4.2.1.1), encoded by Campylobacter_coli_YH501__.RAST.CDS.1533.

Sulfur metabolism
- H2O + L-homocysteine <=> 2-Oxobutanoate + Hydrogen sulfide + Ammonium in the cytosol. L-Homocysteine hydrogen-sulfide-lyase (deaminating) (EC 4.4.1.2), no gene assigned.
- H+ + NADPH + Oxidized thioredoxin <=> NADP+ + Reduced thioredoxin in the cytosol. Thioredoxin reductase (EC 1.8.1.9), encoded by Campylobacter_coli_YH501__.RAST.CDS.1204 or Campylobacter_coli_YH501__.RAST.CDS.1571.

Pyrimidine catabolism
- dUMP + H2O => Deoxyuridine + phosphate in the cytosol. 5-Nucleotidase (dUMP) (EC 3.1.3.5, 3.1.3.89), encoded by Campylobacter_coli_YH501__.RAST.CDS.1471.

Oxidative phosphorylation
- H2O + Diphosphate => H+ + 2 phosphate in the cytosol. Inorganic Diphosphatase (EC 3.6.1.1), encoded by Campylobacter_coli_YH501__.RAST.CDS.1136.

Others
- NADP+ + Protein dithiol <=> H+ + NADPH + Protein disulfide in the cytosol. NADPH protein-disulfide oxidoreductase, encoded by Campylobacter_coli_YH501__.RAST.CDS.1173.
- H2O + Peptide-L-methionine + Oxidized thioredoxin <=> Peptide-L-methionine (R)-S-oxide + Reduced thioredoxin in the cytosol. Peptide-methionine thioredoxin-disulfide S-oxidoreductase, encoded by Campylobacter_coli_YH501__.RAST.CDS.682.

Selenoamino acid metabolism
- ATP + H2O + Selenide => AMP + phosphate + Selenophosphate in the cytosol. Selenophosphate Synthase (EC 2.7.9.3), encoded by Campylobacter_coli_YH501__.RAST.CDS.282.